Secondary metabolism > terpenoids > mevalonate pathway > phosphomevalonate kinase
Allium sativum, MapMan bin assignment (PLAZA 5.0)

Identifier: 9.1.1.5
Parent bin: Secondary metabolism > terpenoids > mevalonate pathway

Genes assigned to this bin (3):
- Asa0G05358
- Asa4G05828
- Asa4G05829
